Sphingolipid metabolism in Gardnerella greenwoodii 00703Dmash
Subsystem of 698960.3 (emmamglass/bacterialvaginosis_interactions), a genome-scale metabolic model of Gardnerella greenwoodii 00703Dmash. It holds 6 reactions and 4 genes.
The model file names no subsystems; reactions are grouped by the subsystem or pathway that their identifiers have in BiGG, VMH, KEGG or MetaCyc, so a group may be only a fragment of its pathway.
Identifiers like bbf:BBB_0459 are KEGG genes, often of other species, which seem to stand in for this genome's matching genes.

reaction | equation | compartment | EC | gene rule | PMID
R06099 | LacCer + H2O <-> alpha-D-Galactose + Glucocerebroside | cytosol | 3.2.1.23 | bbf:BBB_0459 or bbp:BBPR_0482 | -
Sulfatide sulfohydrolase | Sulfatide + H2O <-> Cerebroside + Sulfate + H+ | cytosol | 3.1.6.1, 3.1.6.8 | vir:X953_15095 | -
Acylneuraminyl hydrolase | 5-acetamido-3,5-dideoxy-D-glycero-beta-D-galacto-non-2-ulopyranosonate + Cerebroside <-> GM4 + H2O | cytosol | 3.2.1.18 | gvh:HMPREF9231_0063 | -
Sphinganine:NADP+ 3-oxidoreductase | Sphinganine + NADP <-> 3-Dehydrosphinganine + NADPH + H+ | cytosol | 1.1.1.102 | - | -
Palmitoyl-CoA:L-serine C-palmitoyltransferase (decarboxylating) | L-Serine + H+ + Palmitoyl-CoA <-> 3-Dehydrosphinganine + CoA + CO2 | cytosol | 2.3.1.50 | - | -
ATP:sphinganine 1-phosphotransferase | Sphinganine + ATP <-> Sphinganine 1-phosphate + ADP + H+ | cytosol | 2.7.1.91 | - | -

Genes: bbf:BBB_0459, bbp:BBPR_0482, vir:X953_15095, gvh:HMPREF9231_0063